Organism: Sphingopyxis italica. Proteins placed by automatic annotation (unreviewed entries).

Sub-pathway: sirohydrochlorin from precorrin-2
Step 1 of 1: precorrin-2 dehydrogenase (EC 1.3.1.76). Genes: GGR90_000506 (A0A7X6B7I6)
  precorrin-2 + NAD(+) = sirohydrochlorin + NADH + 2 H(+) [RHEA:15613]

Not placed at a step:
Other members. Genes: GGR90_002228 (A0A7X5XRN9), GGR90_003619 (A0A7X5XUS8)

Pathway: siroheme biosynthesis (porphyrin-containing compound metabolism) in Sphingopyxis italica.
